Polyamine metabolism
Dioscorea dumetorum, MapMan bin assignment (PLAZA 5.0)

Identifier: 8
Child terms with annotated genes: Polyamine metabolism > putrescine biosynthesis (5); Polyamine metabolism > spermidine biosynthesis (8); Polyamine metabolism > cadaverine biosynthesis (1); Polyamine metabolism > polyamine conjugation (3); Polyamine metabolism > polyamine degradation (17)

Polyamine metabolism > putrescine biosynthesis (5):
- DDU506G0366
- DDU550G0517
- DDU637G0049
- DDU819G0009
- DDU870G0013

Polyamine metabolism > spermidine biosynthesis (8):
- DDU845G0044
- DDU314G0348
- DDU506G0197
- DDU049G0431
- DDU500G0251
- DDU693G0623
- DDU272G0236
- DDU816G0006

Polyamine metabolism > cadaverine biosynthesis (1):
DDU469G0106

Polyamine metabolism > polyamine conjugation (3):
- DDU506G0063
- DDU689G0018
- DDU914G0243

Polyamine metabolism > polyamine degradation (17):
DDU689G0455, DDU272G0134, DDU479G0007, DDU556G0952, DDU693G0776, DDU394G0026, DDU317G0005, DDU615G0018, DDU613G0145, DDU002G0641, DDU801G0319, DDU693G0758, DDU002G0349, DDU801G0295, DDU320G0001, DDU635G0010, DDU521G0042
